Organism: Arabidopsis thaliana
Source: MapMan bin assignment (PLAZA 5.0)

Genes assigned to this bin (4):
CKA1, CKA2, CKA3, AT2G23070

MapMan bin: Protein modification > phosphorylation > CMGC protein kinase superfamily > CK-II protein kinase heterodimer > catalytic subunit alpha
Identifier: 18.4.3.9.1
Parent bin: Protein modification > phosphorylation > CMGC protein kinase superfamily > CK-II protein kinase heterodimer
